Organism: Rattus norvegicus (translated from human by orthology)

Regulation collected from pathway and interaction resources:
1. Acvr1b acts on [this gene product] [HPRD, PhosphoPoint, SPIKE; PMID 11279102, 16189514]
2. Egfr acts on [this gene product] [DIP, HPRD, Lit-BM-17, PhosphoPoint; PMID 8638121, 9819414]
3. Pdgfrb (Platelet-derived growth factor receptor beta) acts on [this gene product] [HPRD, PhosphoPoint, SPIKE; PMID 9819414, 16189514]
4. Acvr2b acts on [this gene product] [HPRD, PhosphoPoint; PMID 11279102]
5. Insr acts on [this gene product] [HPRD, PhosphoPoint; PMID 9819414]
6. A0A0G2JSI8 regulates transcription of [this gene product] [HTRIdb; PMID 20610535]
7. Myc (Myc proto-oncogene protein) induces transcription of [this gene product] [HTRI, HTRIdb, DoRothEA confidence D; PMID 12695333]
8. Binding partners, no direction known: Hat1 [Cui2007, Wang]; Hgs [BioGRID, HPRD, SPIKE; PMID 11110793, 19874558, 16713569]; Kat7 [Cui2007, Wang]; Plin3 [HuRI, IntAct; PMID 32296183]; Reep6 [HuRI, IntAct; PMID 21988832, 25416956]; [this gene product] [HINT, HPRD, Lit-BM-17; PMID 11102511, 11309204, 23085988]; Snx2 [HINT, HPRD, IntAct; PMID 11102511, 33961781, 35271311, 9819414]; Snx32 [HINT, HuRI, IntAct; PMID 33961781, 21516116, 25416956, 32296183]; Snx5 [HINT, IntAct; PMID 23085988, 33961781, 35271311, 37322239]; Snx6 [Cui2007, HINT, HPRD, HuRI, IntAct, Lit-BM-17, NetPath, SPIKE, Wang; PMID 17148574, 23524952, 33961781, 35271311, 11279102, 21988832, 32296183, 16713569]; Vps35 [HPRD, SPIKE; PMID 11102511, 16189514]

Target: Snx1
Identifier: Q99N27
Protein name: Sorting nexin-1